MapMan bin: Cell cycle organisation > mitosis and meiosis > meiotic recombination > DNA strand exchange > RAD51c-XRCC3 accessory DSB repair heterodimer > component RAD51C
Species: Amborella trichopoda
Database: MapMan bin assignment (PLAZA 5.0)
Identifier: 13.3.5.4.3.1
Parent bin: Cell cycle organisation > mitosis and meiosis > meiotic recombination > DNA strand exchange > RAD51c-XRCC3 accessory DSB repair heterodimer

Genes assigned to this bin (1):
- ATR0757G033
